MapMan bin: Vesicle trafficking > endocytic trafficking > clathrin-independent machinery
Species: Allium sativum
Database: MapMan bin assignment (PLAZA 5.0)
Identifier: 22.4.5
Parent bin: Vesicle trafficking > endocytic trafficking
Child terms with annotated genes: Vesicle trafficking > endocytic trafficking > clathrin-independent machinery > adapter protein (Flotillin) (1)

Vesicle trafficking > endocytic trafficking > clathrin-independent machinery > adapter protein (Flotillin) (1):
Asa4G01255
